One subsystem of AGORA2 Ochrobactrum anthropi FRAF13, a genome-scale metabolic model of Ochrobactrum anthropi FRAF13, version 2.01: 183 reactions and 29 genes (part 2 of 2).
Reactions are grouped by the subsystem they have in other AGORA2 strains.

95. anteisoheptadecanoyl-Phosphatidylglycerophosphate phosphohydrolase, EC 3.1.3.27
   H2O + Phosphatidylglycerophosphate (14-methyl-hexadecanoyl, anteiso-C17) → Phosphatidylglycerol (14-methyl-hexadecanoyl, anteiso-C17) + phosphate  (cytoplasm)
   Genes: Ochrobactrum_anthropi_FRAF13__.RAST.CDS.3394

96. anteisoheptadecanoyl-CDPdiacylglycerol-serine O-phosphatidyltransferase, EC 2.7.8.8
   CDP-1,2-dianteisoheptadecanoylglycerol (14-methyl-hexadecanoyl, anteiso-C17) + L-serine → CMP + H+ + Phosphatidylserine (14-methyl-hexadecanoyl, anteiso-C17)  (cytoplasm)
   Genes: Ochrobactrum_anthropi_FRAF13__.RAST.CDS.861

97. anteisoheptadecanoyl-phosphatidylserine decarboxylase, EC 4.1.1.65
   H+ + Phosphatidylserine (14-methyl-hexadecanoyl, anteiso-C17) → CO2 + Phosphatidylethanolamine (14-methyl-hexadecanoyl, anteiso-C17)  (cytoplasm)
   Genes: Ochrobactrum_anthropi_FRAF13__.RAST.CDS.860

98. isotetradecanoyl-glycerol-3-phosphate O-acyltransferase, EC 2.3.1.15
   Glycerol 3-phosphate + H+ + fa1coa,Iso-C14:0 CoA Isotetradecanoyl-CoA → 1-isotetradecanoyl-sn-glycerol 3-phosphate (12-methyl-tridecanoyl, iso-C14) + CoA  (cytoplasm)
   Genes: Ochrobactrum_anthropi_FRAF13__.RAST.CDS.1533 and Ochrobactrum_anthropi_FRAF13__.RAST.CDS.3440

99. isotetradecanoyl-1-acylglycerol-3-phosphate O-acyltransferase, EC 2.3.1.51
   1-isotetradecanoyl-sn-glycerol 3-phosphate (12-methyl-tridecanoyl, iso-C14) + fa1coa,Iso-C14:0 CoA Isotetradecanoyl-CoA → CoA + H+ + 1,2-diisotetradecanoyl-sn-glycerol 3-phosphate (12-methyl-tridecanoyl, iso-C14)  (cytoplasm)
   Genes: Ochrobactrum_anthropi_FRAF13__.RAST.CDS.288 or Ochrobactrum_anthropi_FRAF13__.RAST.CDS.2699 or Ochrobactrum_anthropi_FRAF13__.RAST.CDS.63

100. isotetradecanoyl-phosphatidate cytidylyltransferase, EC 2.7.7.41
   CTP + H+ + 1,2-diisotetradecanoyl-sn-glycerol 3-phosphate (12-methyl-tridecanoyl, iso-C14) → CDP-1,2-diisotetradecanoylglycerol (12-methyl-tridecanoyl, iso-C14) + Diphosphate  (cytoplasm)
   Genes: Ochrobactrum_anthropi_FRAF13__.RAST.CDS.2131 or Ochrobactrum_anthropi_FRAF13__.RAST.CDS.2698

101. isotetradecanoyl-CDPdiacylglycerolsn-glycerol-3-phosphate 3-phosphatidyltransferase, EC 2.7.8.5
   CDP-1,2-diisotetradecanoylglycerol (12-methyl-tridecanoyl, iso-C14) + Glycerol 3-phosphate → CMP + H+ + Phosphatidylglycerophosphate (12-methyltridecanoyl, iso-C14)  (cytoplasm)
   Genes: Ochrobactrum_anthropi_FRAF13__.RAST.CDS.2703 or Ochrobactrum_anthropi_FRAF13__.RAST.CDS.3359

102. isotetradecanoyl-Phosphatidylglycerophosphate phosphohydrolase, EC 3.1.3.27
   H2O + Phosphatidylglycerophosphate (12-methyltridecanoyl, iso-C14) → Phosphatidylglycerol (12-methyltridecanoyl, iso-C14) + phosphate  (cytoplasm)
   Genes: Ochrobactrum_anthropi_FRAF13__.RAST.CDS.3394

103. isotetradecanoyl-CDPdiacylglycerol-serine O-phosphatidyltransferase, EC 2.7.8.8
   CDP-1,2-diisotetradecanoylglycerol (12-methyl-tridecanoyl, iso-C14) + L-serine → CMP + H+ + Phosphatidylserine (12-methyl-tridecanoyl, iso-C14)  (cytoplasm)
   Genes: Ochrobactrum_anthropi_FRAF13__.RAST.CDS.861

104. isotetradecanoyl-phosphatidylserine decarboxylase, EC 4.1.1.65
   H+ + Phosphatidylserine (12-methyl-tridecanoyl, iso-C14) → CO2 + Phosphatidylethanolamine (12-methyl-tridecanoyl, iso-C14)  (cytoplasm)
   Genes: Ochrobactrum_anthropi_FRAF13__.RAST.CDS.860

105. isopentadecanoyl-glycerol-3-phosphate O-acyltransferase, EC 2.3.1.15
   Glycerol 3-phosphate + H+ + fa3coa,Iso-C15:0 CoA Isopentadecanoyl-CoA → 1-isopentadecanoyl-sn-glycerol 3-phosphate (13-methyl-tetradecanoyl, iso-C15) + CoA  (cytoplasm)
   Genes: Ochrobactrum_anthropi_FRAF13__.RAST.CDS.1533 and Ochrobactrum_anthropi_FRAF13__.RAST.CDS.3440

106. isopentadecanoyl-1-acylglycerol-3-phosphate O-acyltransferase, EC 2.3.1.51
   1-isopentadecanoyl-sn-glycerol 3-phosphate (13-methyl-tetradecanoyl, iso-C15) + fa3coa,Iso-C15:0 CoA Isopentadecanoyl-CoA → CoA + H+ + 1,2-diisopentadecanoyl-sn-glycerol 3-phosphate (13-methyl-tetradecanoyl, iso-C15)  (cytoplasm)
   Genes: Ochrobactrum_anthropi_FRAF13__.RAST.CDS.63 or Ochrobactrum_anthropi_FRAF13__.RAST.CDS.2699 or Ochrobactrum_anthropi_FRAF13__.RAST.CDS.288

107. isopentadecanoyl-phosphatidate cytidylyltransferase, EC 2.7.7.41
   CTP + H+ + 1,2-diisopentadecanoyl-sn-glycerol 3-phosphate (13-methyl-tetradecanoyl, iso-C15) → CDP-1,2-diisopentadecanoylglycerol (13-methyl-tetradecanoyl, iso-C15) + Diphosphate  (cytoplasm)
   Genes: Ochrobactrum_anthropi_FRAF13__.RAST.CDS.2698 or Ochrobactrum_anthropi_FRAF13__.RAST.CDS.2131

108. isopentadecanoyl-CDPdiacylglycerolsn-glycerol-3-phosphate 3-phosphatidyltransferase, EC 2.7.8.5
   CDP-1,2-diisopentadecanoylglycerol (13-methyl-tetradecanoyl, iso-C15) + Glycerol 3-phosphate → CMP + H+ + Phosphatidylglycerophosphate (13-methyltetradecanoyl, iso-C15)  (cytoplasm)
   Genes: Ochrobactrum_anthropi_FRAF13__.RAST.CDS.3359 or Ochrobactrum_anthropi_FRAF13__.RAST.CDS.2703

109. isopentadecanoyl-Phosphatidylglycerophosphate phosphohydrolase, EC 3.1.3.27
   H2O + Phosphatidylglycerophosphate (13-methyltetradecanoyl, iso-C15) → Phosphatidylglycerol (13-methyltetradecanoyl, iso-C15) + phosphate  (cytoplasm)
   Genes: Ochrobactrum_anthropi_FRAF13__.RAST.CDS.3394

110. isopentadecanoyl-CDPdiacylglycerol-serine O-phosphatidyltransferase, EC 2.7.8.8
   CDP-1,2-diisopentadecanoylglycerol (13-methyl-tetradecanoyl, iso-C15) + L-serine → CMP + H+ + Phosphatidylserine (13-methyl-tetradecanoyl, iso-C15)  (cytoplasm)
   Genes: Ochrobactrum_anthropi_FRAF13__.RAST.CDS.861

111. isopentadecanoyl-phosphatidylserine decarboxylase, EC 4.1.1.65
   H+ + Phosphatidylserine (13-methyl-tetradecanoyl, iso-C15) → CO2 + Phosphatidylethanolamine (13-methyl-tetradecanoyl, iso-C15)  (cytoplasm)
   Genes: Ochrobactrum_anthropi_FRAF13__.RAST.CDS.860

112. isohexadecanoyl-glycerol-3-phosphate O-acyltransferase, EC 2.3.1.15
   Glycerol 3-phosphate + H+ + fa6coa,Iso-C16:0 CoA Isohexadecanoyl-CoA → 1-isohexadecanoyl-sn-glycerol 3-phosphate (14-methyl-pentadecanoyl, iso-C16) + CoA  (cytoplasm)
   Genes: Ochrobactrum_anthropi_FRAF13__.RAST.CDS.1533 and Ochrobactrum_anthropi_FRAF13__.RAST.CDS.3440

113. isohexadecanoyl-1-acylglycerol-3-phosphate O-acyltransferase, EC 2.3.1.51
   1-isohexadecanoyl-sn-glycerol 3-phosphate (14-methyl-pentadecanoyl, iso-C16) + fa6coa,Iso-C16:0 CoA Isohexadecanoyl-CoA → CoA + H+ + 1,2-diisohexadecanoyl-sn-glycerol 3-phosphate (14-methyl-pentadecanoyl, iso-C16)  (cytoplasm)
   Genes: Ochrobactrum_anthropi_FRAF13__.RAST.CDS.2699 or Ochrobactrum_anthropi_FRAF13__.RAST.CDS.63 or Ochrobactrum_anthropi_FRAF13__.RAST.CDS.288

114. isohexadecanoyl-phosphatidate cytidylyltransferase, EC 2.7.7.41
   CTP + H+ + 1,2-diisohexadecanoyl-sn-glycerol 3-phosphate (14-methyl-pentadecanoyl, iso-C16) → CDP-1,2-diisohexadecanoylglycerol (14-methyl-pentadecanoyl, iso-C16) + Diphosphate  (cytoplasm)
   Genes: Ochrobactrum_anthropi_FRAF13__.RAST.CDS.2131 or Ochrobactrum_anthropi_FRAF13__.RAST.CDS.2698

115. isohexadecanoyl-CDPdiacylglycerolsn-glycerol-3-phosphate 3-phosphatidyltransferase, EC 2.7.8.5
   CDP-1,2-diisohexadecanoylglycerol (14-methyl-pentadecanoyl, iso-C16) + Glycerol 3-phosphate → CMP + H+ + Phosphatidylglycerophosphate (14-methylpentadecanoyl, iso-C16)  (cytoplasm)
   Genes: Ochrobactrum_anthropi_FRAF13__.RAST.CDS.3359 or Ochrobactrum_anthropi_FRAF13__.RAST.CDS.2703

116. isohexadecanoyl-Phosphatidylglycerophosphate phosphohydrolase, EC 3.1.3.27
   H2O + Phosphatidylglycerophosphate (14-methylpentadecanoyl, iso-C16) → Phosphatidylglycerol (14-methylpentadecanoyl, iso-C16) + phosphate  (cytoplasm)
   Genes: Ochrobactrum_anthropi_FRAF13__.RAST.CDS.3394

117. isohexadecanoyl-CDPdiacylglycerol-serine O-phosphatidyltransferase, EC 2.7.8.8
   CDP-1,2-diisohexadecanoylglycerol (14-methyl-pentadecanoyl, iso-C16) + L-serine → CMP + H+ + Phosphatidylserine (14-methyl-pentadecanoyl, iso-C16)  (cytoplasm)
   Genes: Ochrobactrum_anthropi_FRAF13__.RAST.CDS.861

118. isohexadecanoyl-phosphatidylserine decarboxylase, EC 4.1.1.65
   H+ + Phosphatidylserine (14-methyl-pentadecanoyl, iso-C16) → CO2 + Phosphatidylethanolamine (14-methyl-pentadecanoyl, iso-C16)  (cytoplasm)
   Genes: Ochrobactrum_anthropi_FRAF13__.RAST.CDS.860

119. isoheptadecanoyl-glycerol-3-phosphate O-acyltransferase, EC 2.3.1.15
   Glycerol 3-phosphate + fa11coa, Iso-C17:0 CoA Isoheptadecanoyl-CoA → 1-isoheptadecanoyl-sn-glycerol 3-phosphate (15-methyl-hexadecanoyl, iso-C17) + CoA  (cytoplasm)
   Genes: Ochrobactrum_anthropi_FRAF13__.RAST.CDS.3440 and Ochrobactrum_anthropi_FRAF13__.RAST.CDS.1533

120. isoheptadecanoyl-1-acylglycerol-3-phosphate O-acyltransferase, EC 2.3.1.51
   1-isoheptadecanoyl-sn-glycerol 3-phosphate (15-methyl-hexadecanoyl, iso-C17) + fa11coa, Iso-C17:0 CoA Isoheptadecanoyl-CoA → CoA + 1,2-diisoheptadecanoyl-sn-glycerol 3-phosphate (15-methyl-hexadecanoyl, iso-C17)  (cytoplasm)
   Genes: Ochrobactrum_anthropi_FRAF13__.RAST.CDS.2699 or Ochrobactrum_anthropi_FRAF13__.RAST.CDS.63 or Ochrobactrum_anthropi_FRAF13__.RAST.CDS.288

121. isoheptadecanoyl-phosphatidate cytidylyltransferase, EC 2.7.7.41
   CTP + H+ + 1,2-diisoheptadecanoyl-sn-glycerol 3-phosphate (15-methyl-hexadecanoyl, iso-C17) → CDP-1,2-diisoheptadecanoylglycerol (15-methyl-hexadecanoyl, iso-C17) + Diphosphate  (cytoplasm)
   Genes: Ochrobactrum_anthropi_FRAF13__.RAST.CDS.2698 or Ochrobactrum_anthropi_FRAF13__.RAST.CDS.2131

122. isoheptadecanoyl-CDPdiacylglycerolsn-glycerol-3-phosphate 3-phosphatidyltransferase, EC 2.7.8.5
   CDP-1,2-diisoheptadecanoylglycerol (15-methyl-hexadecanoyl, iso-C17) + Glycerol 3-phosphate → CMP + H+ + Phosphatidylglycerophosphate (15-methyl-hexadecanoyl, iso-C17)  (cytoplasm)
   Genes: Ochrobactrum_anthropi_FRAF13__.RAST.CDS.3359 or Ochrobactrum_anthropi_FRAF13__.RAST.CDS.2703

123. isoheptadecanoyl-Phosphatidylglycerophosphate phosphohydrolase, EC 3.1.3.27
   H2O + Phosphatidylglycerophosphate (15-methyl-hexadecanoyl, iso-C17) → Phosphatidylglycerol (15-methyl-hexadecanoyl, iso-C17) + phosphate  (cytoplasm)
   Genes: Ochrobactrum_anthropi_FRAF13__.RAST.CDS.3394

124. isoheptadecanoyl-CDPdiacylglycerol-serine O-phosphatidyltransferase, EC 2.7.8.8
   CDP-1,2-diisoheptadecanoylglycerol (15-methyl-hexadecanoyl, iso-C17) + L-serine → CMP + H+ + Phosphatidylserine (15-methyl-hexadecanoyl, iso-C17)  (cytoplasm)
   Genes: Ochrobactrum_anthropi_FRAF13__.RAST.CDS.861

125. isoheptadecanoyl-phosphatidylserine decarboxylase, EC 4.1.1.65
   H+ + Phosphatidylserine (15-methyl-hexadecanoyl, iso-C17) → CO2 + Phosphatidylethanolamine (15-methyl-hexadecanoyl, iso-C17)  (cytoplasm)
   Genes: Ochrobactrum_anthropi_FRAF13__.RAST.CDS.860

126. glycerol-3-phosphate dehydrogenase (NADP), EC 1.1.1.94
   Glycerol 3-phosphate + NADP+ → Dihydroxyacetone phosphate + H+ + NADPH  (cytoplasm)
   Genes: Ochrobactrum_anthropi_FRAF13__.RAST.CDS.79

127. glycerol-3-phosphate dehydrogenase (ubiquinone-8), EC 1.1.99.5
   Glycerol 3-phosphate + Ubiquinone-8 → Dihydroxyacetone phosphate + Ubiquinol-8  (cytoplasm)
   Genes: Ochrobactrum_anthropi_FRAF13__.RAST.CDS.557

128. glycerol-3-phosphate dehydrogenase (menaquinone-8), EC 1.1.99.5
   Glycerol 3-phosphate + Menaquinone 8 → Dihydroxyacetone phosphate + Menaquinol 8  (cytoplasm)
   Genes: Ochrobactrum_anthropi_FRAF13__.RAST.CDS.557

129. glycerol-3-phosphate dehydrogenase (demethylmenaquinone-8), EC 1.1.99.5
   2-Demethylmenaquinone 8 + Glycerol 3-phosphate → 2-Demethylmenaquinol 8 + Dihydroxyacetone phosphate  (cytoplasm)
   Genes: Ochrobactrum_anthropi_FRAF13__.RAST.CDS.557

130. glycerol 3 phosphate dehydrogenase FAD irreversible
   FAD + Glycerol 3-phosphate → Dihydroxyacetone phosphate + FADH2  (cytoplasm)
   Genes: Ochrobactrum_anthropi_FRAF13__.RAST.CDS.557

131. Phosphatidylserine syntase (n-C14:0), EC 2.7.8.8
   CDP-1,2-ditetradecanoylglycerol + L-serine → CMP + H+ + phosphatidylserine (ditetradecanoyl, n-C14:0)  (cytoplasm)
   Genes: Ochrobactrum_anthropi_FRAF13__.RAST.CDS.861

132. Phosphatidylserine decarboxylase (n-C14:0), EC 4.1.1.65
   H+ + phosphatidylserine (ditetradecanoyl, n-C14:0) → CO2 + phosphatidylethanolamine (ditetradecanoyl, n-C14:0)  (cytoplasm)
   Genes: Ochrobactrum_anthropi_FRAF13__.RAST.CDS.860

133. diacylglycerol kinase (n-C12:0), EC 2.7.1.107
   1,2-Diacyl-sn-glycerol (didodecanoyl, n-C12:0) + ATP → ADP + H+ + 1,2-didodecanoyl-sn-glycerol 3-phosphate  (cytoplasm)
   Genes: Ochrobactrum_anthropi_FRAF13__.RAST.CDS.2197

134. diacylglycerol kinase (n-C14:0), EC 2.7.1.107
   1,2-Diacyl-sn-glycerol (ditetradecanoyl, n-C14:0) + ATP → ADP + H+ + 1,2-ditetradecanoyl-sn-glycerol 3-phosphate  (cytoplasm)
   Genes: Ochrobactrum_anthropi_FRAF13__.RAST.CDS.2197

135. diacylglycerol kinase (n-C14:1), EC 2.7.1.107
   1,2-Diacyl-sn-glycerol (ditetradec-7-enoyl, n-C14:1) + ATP → ADP + H+ + 1,2-ditetradec-7-enoyl-sn-glycerol 3-phosphate  (cytoplasm)
   Genes: Ochrobactrum_anthropi_FRAF13__.RAST.CDS.2197

136. diacylglycerol kinase (n-C16:0), EC 2.7.1.107
   1,2-Diacyl-sn-glycerol (dihexadecanoyl, n-C16:0) + ATP → ADP + H+ + 1,2-dihexadecanoyl-sn-glycerol 3-phosphate  (cytoplasm)
   Genes: Ochrobactrum_anthropi_FRAF13__.RAST.CDS.2197

137. diacylglycerol kinase (n-C16:1), EC 2.7.1.107
   1,2-Diacyl-sn-glycerol (dihexadec-9-enoyl, n-C16:1) + ATP → ADP + H+ + 1,2-dihexadec-9-enoyl-sn-glycerol 3-phosphate  (cytoplasm)
   Genes: Ochrobactrum_anthropi_FRAF13__.RAST.CDS.2197

138. diacylglycerol kinase (n-C18:0), EC 2.7.1.107
   1,2-Diacyl-sn-glycerol (dioctadecanoyl, n-C18:0) + ATP → ADP + H+ + 1,2-dioctadecanoyl-sn-glycerol 3-phosphate  (cytoplasm)
   Genes: Ochrobactrum_anthropi_FRAF13__.RAST.CDS.2197

139. diacylglycerol kinase (n-C18:1), EC 2.7.1.107
   1,2-Diacyl-sn-glycerol (dioctadec-11-enoyl, n-C18:1) + ATP → ADP + H+ + 1,2-dioctadec-11-enoyl-sn-glycerol 3-phosphate  (cytoplasm)
   Genes: Ochrobactrum_anthropi_FRAF13__.RAST.CDS.2197

140. Glycerophosphodiester Phosphodiesterase (Glycerophosphocholine), EC 3.1.4.2, 3.1.4.46
   sn-Glycero-3-phosphocholine + H2O → Choline + Glycerol 3-phosphate + H+  (cytoplasm)
   Genes: Ochrobactrum_anthropi_FRAF13__.RAST.CDS.2122

141. anteisoheptadecanoyl-Diacylglycerol kinase, EC 2.7.1.107
   1,2-Dianteisoheptadecanoyl-sn-glycerol + ATP → ADP + H+ + 1,2-dianteisoheptadecanoyl-sn-glycerol 3-phosphate (14-methyl-hexadecanoyl, anteiso-C17)  (cytoplasm)
   Genes: Ochrobactrum_anthropi_FRAF13__.RAST.CDS.2197

142. anteisopentadecanoyl-Diacylglycerol kinase, EC 2.7.1.107
   1,2-Dianteisopentadecanoyl-sn-glycerol + ATP → ADP + H+ + 1,2-dianteisopentadecanoyl-sn-glycerol 3-phosphate (12-methyl-tetradecanoyl, anteiso-C15)  (cytoplasm)
   Genes: Ochrobactrum_anthropi_FRAF13__.RAST.CDS.2197

143. isoheptadecanoyl-Diacylglycerol kinase, EC 2.7.1.107
   1,2-Diisoheptadecanoyl-sn-glycerol + ATP → ADP + H+ + 1,2-diisoheptadecanoyl-sn-glycerol 3-phosphate (15-methyl-hexadecanoyl, iso-C17)  (cytoplasm)
   Genes: Ochrobactrum_anthropi_FRAF13__.RAST.CDS.2197

144. isohexadecanoyl-Diacylglycerol kinase, EC 2.7.1.107
   1,2-Diisohexadecanoyl-sn-glycerol + ATP → ADP + H+ + 1,2-diisohexadecanoyl-sn-glycerol 3-phosphate (14-methyl-pentadecanoyl, iso-C16)  (cytoplasm)
   Genes: Ochrobactrum_anthropi_FRAF13__.RAST.CDS.2197

145. isopentadecanoyl-Diacylglycerol kinase, EC 2.7.1.107
   1,2-Diisopentadecanoyl-sn-glycerol + ATP → ADP + H+ + 1,2-diisopentadecanoyl-sn-glycerol 3-phosphate (13-methyl-tetradecanoyl, iso-C15)  (cytoplasm)
   Genes: Ochrobactrum_anthropi_FRAF13__.RAST.CDS.2197

146. isotetradecanoyl-Diacylglycerol kinase, EC 2.7.1.107
   1,2-Diisotetradecanoyl-sn-glycerol + ATP → ADP + H+ + 1,2-diisotetradecanoyl-sn-glycerol 3-phosphate (12-methyl-tridecanoyl, iso-C14)  (cytoplasm)
   Genes: Ochrobactrum_anthropi_FRAF13__.RAST.CDS.2197

147. Lysophospholipase L1 (2-acylglycerophosphoethanolamine, n-C12:0), EC 3.1.1.5
   1-Acyl-sn-glycero-3-phosphoethanolamine (n-C12:0) + H2O → laurate + sn-Glycero-3-phosphoethanolamine + H+  (cytoplasm)
   Genes: Ochrobactrum_anthropi_FRAF13__.RAST.CDS.1818 or Ochrobactrum_anthropi_FRAF13__.RAST.CDS.3679

148. Glycerophosphodiester phosphodiesterase (Glycerophosphoethanolamine), EC 3.1.4.46
   sn-Glycero-3-phosphoethanolamine + H2O → Ethanolamine + Glycerol 3-phosphate + H+  (cytoplasm)
   Genes: Ochrobactrum_anthropi_FRAF13__.RAST.CDS.2122

149. Lysophospholipase L1 (2-acylglycerophosphoethanolamine, n-C14:0), EC 3.1.1.5
   1-Acyl-sn-glycero-3-phosphoethanolamine (n-C14:0) + H2O → sn-Glycero-3-phosphoethanolamine + H+ + tetradecanoate (n-C14:0)  (cytoplasm)
   Genes: Ochrobactrum_anthropi_FRAF13__.RAST.CDS.1818 or Ochrobactrum_anthropi_FRAF13__.RAST.CDS.3679

150. Lysophospholipase L1 (2-acylglycerophosphoethanolamine, n-C14:1), EC 3.1.1.5
   1-Acyl-sn-glycero-3-phosphoethanolamine (n-C14:1) + H2O → sn-Glycero-3-phosphoethanolamine + H+ + tetradecenoate (n-C14:1)  (cytoplasm)
   Genes: Ochrobactrum_anthropi_FRAF13__.RAST.CDS.1818 or Ochrobactrum_anthropi_FRAF13__.RAST.CDS.3679

151. Lysophospholipase L1 (2-acylglycerophosphoethanolamine, n-C16:0), EC 3.1.1.5
   1-Acyl-sn-glycero-3-phosphoethanolamine (n-C16:0) + H2O → sn-Glycero-3-phosphoethanolamine + H+ + Hexadecanoate (n-C16:0)  (cytoplasm)
   Genes: Ochrobactrum_anthropi_FRAF13__.RAST.CDS.1818 or Ochrobactrum_anthropi_FRAF13__.RAST.CDS.3679

152. Lysophospholipase L1 (2-acylglycerophosphoethanolamine, n-C16:1), EC 3.1.1.5
   1-Acyl-sn-glycero-3-phosphoethanolamine (n-C16:1) + H2O → sn-Glycero-3-phosphoethanolamine + H+ + Hexadecenoate (n-C16:1)  (cytoplasm)
   Genes: Ochrobactrum_anthropi_FRAF13__.RAST.CDS.1818 or Ochrobactrum_anthropi_FRAF13__.RAST.CDS.3679

153. Lysophospholipase L1 (2-acylglycerophosphoethanolamine, n-C18:0), EC 3.1.1.5
   1-Acyl-sn-glycero-3-phosphoethanolamine (n-C18:0) + H2O → sn-Glycero-3-phosphoethanolamine + H+ + octadecanoate (n-C18:0)  (cytoplasm)
   Genes: Ochrobactrum_anthropi_FRAF13__.RAST.CDS.1818 or Ochrobactrum_anthropi_FRAF13__.RAST.CDS.3679

154. Lysophospholipase L1 (2-acylglycerophosphoethanolamine, n-C18:1), EC 3.1.1.5
   1-Acyl-sn-glycero-3-phosphoethanolamine (n-C18:1) + H2O → sn-Glycero-3-phosphoethanolamine + H+ + octadecenoate (n-C18:1)  (cytoplasm)
   Genes: Ochrobactrum_anthropi_FRAF13__.RAST.CDS.1818 or Ochrobactrum_anthropi_FRAF13__.RAST.CDS.3679

155. Lysophospholipase L1 (2-acylglycerophosphoglycerol, n-C12:0), EC 3.1.1.5
   1-Acyl-sn-glycero-3-phosphoglycerol (n-C12:0) + H2O → laurate + Glycerophosphoglycerol + H+  (cytoplasm)
   Genes: Ochrobactrum_anthropi_FRAF13__.RAST.CDS.1818 or Ochrobactrum_anthropi_FRAF13__.RAST.CDS.3679

156. Glycerophosphodiester phosphodiesterase (Glycerophosphoglycerol), EC 3.1.4.46
   Glycerophosphoglycerol + H2O → Glycerol 3-phosphate + Glycerol + H+  (cytoplasm)
   Genes: Ochrobactrum_anthropi_FRAF13__.RAST.CDS.2122

157. Lysophospholipase L1 (2-acylglycerophosphoglycerol, n-C14:0), EC 3.1.1.5
   1-Acyl-sn-glycero-3-phosphoglycerol (n-C14:0) + H2O → Glycerophosphoglycerol + H+ + tetradecanoate (n-C14:0)  (cytoplasm)
   Genes: Ochrobactrum_anthropi_FRAF13__.RAST.CDS.1818 or Ochrobactrum_anthropi_FRAF13__.RAST.CDS.3679

158. Lysophospholipase L1 (2-acylglycerophosphoglycerol, n-C14:1), EC 3.1.1.5
   1-Acyl-sn-glycero-3-phosphoglycerol (n-C14:1) + H2O → Glycerophosphoglycerol + H+ + tetradecenoate (n-C14:1)  (cytoplasm)
   Genes: Ochrobactrum_anthropi_FRAF13__.RAST.CDS.1818 or Ochrobactrum_anthropi_FRAF13__.RAST.CDS.3679

159. Lysophospholipase L1 (2-acylglycerophosphoglycerol, n-C16:0), EC 3.1.1.5
   1-Acyl-sn-glycero-3-phosphoglycerol (n-C16:0) + H2O → Glycerophosphoglycerol + H+ + Hexadecanoate (n-C16:0)  (cytoplasm)
   Genes: Ochrobactrum_anthropi_FRAF13__.RAST.CDS.1818 or Ochrobactrum_anthropi_FRAF13__.RAST.CDS.3679

160. Lysophospholipase L1 (2-acylglycerophosphoglycerol, n-C16:1), EC 3.1.1.5
   1-Acyl-sn-glycero-3-phosphoglycerol (n-C16:1) + H2O → Glycerophosphoglycerol + H+ + Hexadecenoate (n-C16:1)  (cytoplasm)
   Genes: Ochrobactrum_anthropi_FRAF13__.RAST.CDS.1818 or Ochrobactrum_anthropi_FRAF13__.RAST.CDS.3679

161. Lysophospholipase L1 (2-acylglycerophosphoglycerol, n-C18:0), EC 3.1.1.5
   1-Acyl-sn-glycero-3-phosphoglycerol (n-C18:0) + H2O → Glycerophosphoglycerol + H+ + octadecanoate (n-C18:0)  (cytoplasm)
   Genes: Ochrobactrum_anthropi_FRAF13__.RAST.CDS.1818 or Ochrobactrum_anthropi_FRAF13__.RAST.CDS.3679

162. Lysophospholipase L1 (2-acylglycerophosphoglycerol, n-C18:1), EC 3.1.1.5
   1-Acyl-sn-glycero-3-phosphoglycerol (n-C18:1) + H2O → Glycerophosphoglycerol + H+ + octadecenoate (n-C18:1)  (cytoplasm)
   Genes: Ochrobactrum_anthropi_FRAF13__.RAST.CDS.1818 or Ochrobactrum_anthropi_FRAF13__.RAST.CDS.3679

163. Lysophospholipase L2 (2-acylglycerophosphotidate, n-C12:0), EC 3.1.1.5
   2-dodecanoyl-sn-glycerol 3-phosphate + H2O → laurate + Glycerol 3-phosphate + 2 H+  (cytoplasm)
   Genes: Ochrobactrum_anthropi_FRAF13__.RAST.CDS.1818 or Ochrobactrum_anthropi_FRAF13__.RAST.CDS.3679

164. Lysophospholipase L2 (2-acylglycerophosphotidate, n-C14:0), EC 3.1.1.5
   2-tetradecanoyl-sn-glycerol 3-phosphate + H2O → Glycerol 3-phosphate + 2 H+ + tetradecanoate (n-C14:0)  (cytoplasm)
   Genes: Ochrobactrum_anthropi_FRAF13__.RAST.CDS.1818 or Ochrobactrum_anthropi_FRAF13__.RAST.CDS.3679

165. Lysophospholipase L2 (2-acylglycerophosphotidate, n-C14:1), EC 3.1.1.5
   2-tetradec-7-enoyl-sn-glycerol 3-phosphate + H2O → Glycerol 3-phosphate + 2 H+ + tetradecenoate (n-C14:1)  (cytoplasm)
   Genes: Ochrobactrum_anthropi_FRAF13__.RAST.CDS.1818 or Ochrobactrum_anthropi_FRAF13__.RAST.CDS.3679

166. Lysophospholipase L2 (2-acylglycerophosphotidate, n-C16:0), EC 3.1.1.5
   2-hexadecanoyl-sn-glycerol 3-phosphate + H2O → Glycerol 3-phosphate + 2 H+ + Hexadecanoate (n-C16:0)  (cytoplasm)
   Genes: Ochrobactrum_anthropi_FRAF13__.RAST.CDS.1818 or Ochrobactrum_anthropi_FRAF13__.RAST.CDS.3679

167. Lysophospholipase L2 (2-acylglycerophosphotidate, n-C16:1), EC 3.1.1.5
   2-hexadec-9-enoyl-sn-glycerol 3-phosphate + H2O → Glycerol 3-phosphate + 2 H+ + Hexadecenoate (n-C16:1)  (cytoplasm)
   Genes: Ochrobactrum_anthropi_FRAF13__.RAST.CDS.1818 or Ochrobactrum_anthropi_FRAF13__.RAST.CDS.3679

168. Lysophospholipase L2 (2-acylglycerophosphotidate, n-C18:0), EC 3.1.1.5
   2-octadecanoyl-sn-glycerol 3-phosphate + H2O → Glycerol 3-phosphate + 2 H+ + octadecanoate (n-C18:0)  (cytoplasm)
   Genes: Ochrobactrum_anthropi_FRAF13__.RAST.CDS.1818 or Ochrobactrum_anthropi_FRAF13__.RAST.CDS.3679

169. Lysophospholipase L2 (2-acylglycerophosphotidate, n-C18:1), EC 3.1.1.5
   2-octadec-11-enoyl-sn-glycerol 3-phosphate + H2O → Glycerol 3-phosphate + 2 H+ + octadecenoate (n-C18:1)  (cytoplasm)
   Genes: Ochrobactrum_anthropi_FRAF13__.RAST.CDS.1818 or Ochrobactrum_anthropi_FRAF13__.RAST.CDS.3679

170. Lysophospholipase L2 (2-acylglycerophosphoethanolamine, n-C12:0), EC 3.1.1.5
   2-Acyl-sn-glycero-3-phosphoethanolamine (n-C12:0) + H2O → laurate + sn-Glycero-3-phosphoethanolamine + H+  (cytoplasm)
   Genes: Ochrobactrum_anthropi_FRAF13__.RAST.CDS.1818 or Ochrobactrum_anthropi_FRAF13__.RAST.CDS.3679

171. Lysophospholipase L2 (2-acylglycerophosphoethanolamine, n-C14:0), EC 3.1.1.5
   2-Acyl-sn-glycero-3-phosphoethanolamine (n-C14:0) + H2O → sn-Glycero-3-phosphoethanolamine + H+ + tetradecanoate (n-C14:0)  (cytoplasm)
   Genes: Ochrobactrum_anthropi_FRAF13__.RAST.CDS.1818 or Ochrobactrum_anthropi_FRAF13__.RAST.CDS.3679

172. Lysophospholipase L2 (2-acylglycerophosphoethanolamine, n-C14:1), EC 3.1.1.5
   2-Acyl-sn-glycero-3-phosphoethanolamine (n-C14:1) + H2O → sn-Glycero-3-phosphoethanolamine + H+ + tetradecenoate (n-C14:1)  (cytoplasm)
   Genes: Ochrobactrum_anthropi_FRAF13__.RAST.CDS.1818 or Ochrobactrum_anthropi_FRAF13__.RAST.CDS.3679

173. Lysophospholipase L2 (2-acylglycerophosphoethanolamine, n-C16:0), EC 3.1.1.5
   2-Acyl-sn-glycero-3-phosphoethanolamine (n-C16:0) + H2O → sn-Glycero-3-phosphoethanolamine + H+ + Hexadecanoate (n-C16:0)  (cytoplasm)
   Genes: Ochrobactrum_anthropi_FRAF13__.RAST.CDS.1818 or Ochrobactrum_anthropi_FRAF13__.RAST.CDS.3679

174. Lysophospholipase L2 (2-acylglycerophosphoethanolamine, n-C16:1), EC 3.1.1.5
   2-Acyl-sn-glycero-3-phosphoethanolamine (n-C16:1) + H2O → sn-Glycero-3-phosphoethanolamine + H+ + Hexadecenoate (n-C16:1)  (cytoplasm)
   Genes: Ochrobactrum_anthropi_FRAF13__.RAST.CDS.1818 or Ochrobactrum_anthropi_FRAF13__.RAST.CDS.3679

175. Lysophospholipase L2 (2-acylglycerophosphoethanolamine, n-C18:0), EC 3.1.1.5
   2-Acyl-sn-glycero-3-phosphoethanolamine (n-C18:0) + H2O → sn-Glycero-3-phosphoethanolamine + H+ + octadecanoate (n-C18:0)  (cytoplasm)
   Genes: Ochrobactrum_anthropi_FRAF13__.RAST.CDS.1818 or Ochrobactrum_anthropi_FRAF13__.RAST.CDS.3679

176. Lysophospholipase L2 (2-acylglycerophosphoethanolamine, n-C18:1), EC 3.1.1.5
   2-Acyl-sn-glycero-3-phosphoethanolamine (n-C18:1) + H2O → sn-Glycero-3-phosphoethanolamine + H+ + octadecenoate (n-C18:1)  (cytoplasm)
   Genes: Ochrobactrum_anthropi_FRAF13__.RAST.CDS.1818 or Ochrobactrum_anthropi_FRAF13__.RAST.CDS.3679

177. Lysophospholipase L2 (2-acylglycerophosphoglycerol, n-C12:0), EC 3.1.1.5
   2-Acyl-sn-glycero-3-phosphoglycerol (n-C12:0) + H2O → laurate + Glycerophosphoglycerol + H+  (cytoplasm)
   Genes: Ochrobactrum_anthropi_FRAF13__.RAST.CDS.1818 or Ochrobactrum_anthropi_FRAF13__.RAST.CDS.3679

178. Lysophospholipase L2 (2-acylglycerophosphoglycerol, n-C14:0), EC 3.1.1.5
   2-Acyl-sn-glycero-3-phosphoglycerol (n-C14:0) + H2O → Glycerophosphoglycerol + H+ + tetradecanoate (n-C14:0)  (cytoplasm)
   Genes: Ochrobactrum_anthropi_FRAF13__.RAST.CDS.1818 or Ochrobactrum_anthropi_FRAF13__.RAST.CDS.3679

179. Lysophospholipase L2 (2-acylglycerophosphoglycerol, n-C14:1), EC 3.1.1.5
   2-Acyl-sn-glycero-3-phosphoglycerol (n-C14:1) + H2O → Glycerophosphoglycerol + H+ + tetradecenoate (n-C14:1)  (cytoplasm)
   Genes: Ochrobactrum_anthropi_FRAF13__.RAST.CDS.1818 or Ochrobactrum_anthropi_FRAF13__.RAST.CDS.3679

180. Lysophospholipase L2 (2-acylglycerophosphoglycerol, n-C16:0), EC 3.1.1.5
   2-Acyl-sn-glycero-3-phosphoglycerol (n-C16:0) + H2O → Glycerophosphoglycerol + H+ + Hexadecanoate (n-C16:0)  (cytoplasm)
   Genes: Ochrobactrum_anthropi_FRAF13__.RAST.CDS.1818 or Ochrobactrum_anthropi_FRAF13__.RAST.CDS.3679

181. Lysophospholipase L2 (2-acylglycerophosphoglycerol, n-C16:1), EC 3.1.1.5
   2-Acyl-sn-glycero-3-phosphoglycerol (n-C16:1) + H2O → Glycerophosphoglycerol + H+ + Hexadecenoate (n-C16:1)  (cytoplasm)
   Genes: Ochrobactrum_anthropi_FRAF13__.RAST.CDS.1818 or Ochrobactrum_anthropi_FRAF13__.RAST.CDS.3679

182. Lysophospholipase L2 (2-acylglycerophosphoglycerol, n-C18:0), EC 3.1.1.5
   2-Acyl-sn-glycero-3-phosphoglycerol (n-C18:0) + H2O → Glycerophosphoglycerol + H+ + octadecanoate (n-C18:0)  (cytoplasm)
   Genes: Ochrobactrum_anthropi_FRAF13__.RAST.CDS.1818 or Ochrobactrum_anthropi_FRAF13__.RAST.CDS.3679

183. Lysophospholipase L2 (2-acylglycerophosphoglycerol, n-C18:1), EC 3.1.1.5
   2-Acyl-sn-glycero-3-phosphoglycerol (n-C18:1) + H2O → Glycerophosphoglycerol + H+ + octadecenoate (n-C18:1)  (cytoplasm)
   Genes: Ochrobactrum_anthropi_FRAF13__.RAST.CDS.1818 or Ochrobactrum_anthropi_FRAF13__.RAST.CDS.3679

Subsystem: Glycerophospholipid metabolism